Organism: Xenorhabdus beddingii. Proteins placed by automatic annotation (unreviewed entries).

Member: anhydro-N-acetylmuramic acid kinase (EC 2.7.1.170). Genes: anmK (Xbed_01207, A0A1Y2SNQ1)
  1,6-anhydro-N-acetyl-beta-muramate + ATP + H2O = N-acetyl-D-muramate 6-phosphate + ADP + H(+) [RHEA:24952]
Member: N-acetylmuramic acid 6-phosphate etherase (EC 4.2.1.126). Genes: murQ (Xbed_02338, A0A1Y2SLQ9)
  N-acetyl-D-muramate 6-phosphate + H2O = N-acetyl-D-glucosamine 6-phosphate + (R)-lactate [RHEA:26410]

Pathway: 1,6-anhydro-N-acetylmuramate degradation (amino-sugar metabolism) in Xenorhabdus beddingii.
